Solute transport > channels > copper cation channel (COPT)
Marchantia polymorpha, MapMan bin assignment (PLAZA 5.0)

Identifier: 24.3.12
Parent bin: Solute transport > channels

Genes assigned to this bin (2):
- Mapoly0011s0109
- Mapoly0013s0019
